Organism: Mus musculus (translated from human by orthology)
Evidence: text mining, prediction, high-throughput screens or automatic expansion of pathway diagrams; not curated as such by hand

Text-mined or predicted regulation:
Cebpa (CCAAT/enhancer-binding protein alpha) regulates transcription of [this gene product] [PAZAR, DoRothEA confidence D; PMID 20219941]
Ctcf (Transcriptional repressor CTCF) regulates transcription of [this gene product] [PAZAR, DoRothEA confidence D; PMID 21795385]
Ets1 (Protein C-ets-1) regulates transcription of [this gene product] [PAZAR, DoRothEA confidence D; PMID 20019798]
Nr1i2 (Nuclear receptor subfamily 1 group I member 2) induces transcription of [this gene product] [ExTRI; PMID 23919967]
Transcription factors without a cited paper, each regulates transcription of [this gene product]: Egr1, Esr1, Fos, Foxa1, Gata3, Hnf4a, Stat1, Tfap2c, Znf263 [PAZAR, DoRothEA confidence D]; Znf639 [ReMap, DoRothEA confidence D]

Target: Ubiad1
Identifier: Q9DC60
Protein name: UbiA prenyltransferase domain-containing protein 1